EMBL GEMs Nocardia pneumoniae NBRC 100136: Propanoate metabolism
Organism: Nocardia pneumoniae NBRC 100136
3 reactions and 12 genes.
The model file names no subsystems; reactions are grouped by the subsystem or pathway that their identifiers have in BiGG, VMH, KEGG or MetaCyc, so a group may be only a fragment of its pathway.

reaction | equation | compartment | EC | gene rule | PMID
Acetyl-CoA synthase (propionate) | ATP + Coenzyme A + Propionate (n-C3:0) -> AMP + Propanoyl-CoA + Diphosphate | cytosol | 6.2.1.17 | WP_040773950.1 or WP_040774218.1 or WP_040777662.1 or WP_040786456.1 | -
Propionyl-CoA carboxylase | ATP + Bicarbonate + Propanoyl-CoA -> ADP + H+ + (S)-Methylmalonyl-CoA + Phosphate | cytosol | 6.4.1.3 | (WP_040772707.1 and WP_040781806.1) or (WP_040774231.1 and WP_040784411.1) or (WP_040774396.1 and WP_040776194.1) or (WP_040774838.1 and WP_040784413.1) or (WP_040784411.1 and WP_040784413.1) | -
(S)-Methylmalonate semialdehyde:NAD+ oxidoreductase (CoA-propanoylating) | Coenzyme A + Nicotinamide adenine dinucleotide + (S)-Methylmalonate semialdehyde -> CO2 + Nicotinamide adenine dinucleotide - reduced + Propanoyl-CoA | cytosol | 1.2.1.27 | - | -